# Integrated stress response (ISR) signaling pathway - Zootoca vivipara (common lizard)
KEGG pathway zvi04156
Organism: Zootoca vivipara (common lizard) (Eukaryotes > Animals > Reptiles > Squamata)
Genes are placed on KEGG's reference pathway by orthology. The organism may not use every step.
Class: Cellular Processes > Cell growth and death

[Genes]
* EIF2S1 (118084405): translation initiation factor 2 subunit 1 [K03237]
* EIF2S2 (118088931): translation initiation factor 2 subunit 2 [K03238]
* EIF2B1 (118075722): translation initiation factor eIF-2B subunit alpha [K03239]
* EIF2B5 (118093855): translation initiation factor eIF-2B subunit epsilon [K03240]
* EIF2B3 (118088179): translation initiation factor eIF-2B subunit gamma [K03241]
* EIF2S3 (118085067): translation initiation factor 2 subunit 3 [K03242]
* EIF2B4 (118082930): translation initiation factor eIF-2B subunit delta [K03680]
* EIF2B2 (118081852): translation initiation factor eIF-2B subunit beta [K03754]
* HSPA9 (118082522): stress-70 protein, mitochondrial isoform X1 [K04043]
* HSPD1 (118095451): 60 kDa heat shock protein, mitochondrial [K04077; EC 5.6.1.7]
* HSP90AA1 (118080471): heat shock protein HSP 90-alpha [K04079]
* HSP90AB1 (118081768): heat shock protein HSP 90-beta [K04079]
* ATF4 (118090901): cyclic AMP-dependent transcription factor ATF-4 [K04374]
* DDIT3 (118078524): LOW QUALITY PROTEIN: DNA damage-inducible transcript 3 protein [K04452]
* 118087838: tumor necrosis factor receptor superfamily member 10A-like [K04722]
* 118097137: tumor necrosis factor receptor superfamily member 1A-like [K04722]
* PPP1CB (118083253): serine/threonine-protein phosphatase PP1-beta catalytic subunit [K06269; EC 3.1.3.16]
* PPP1CC (118086298): serine/threonine-protein phosphatase PP1-gamma catalytic subunit isoform X1 [K06269; EC 3.1.3.16]
* PPP1CA (118090240): serine/threonine-protein phosphatase PP1-alpha catalytic subunit isoform X1 [K06269; EC 3.1.3.16]
* MTOR (118085940): LOW QUALITY PROTEIN: serine/threonine-protein kinase mTOR [K07203; EC 2.7.11.1]
* RPTOR (118079695): regulatory associated protein of mTOR [K07204]
* CHAC2 (118083021): glutathione-specific gamma-glutamylcyclotransferase 2 [K07232; EC 4.3.2.7]
* CHAC1 (118083246): glutathione-specific gamma-glutamylcyclotransferase 1 [K07232; EC 4.3.2.7]
* MLST8 (118092711): target of rapamycin complex subunit LST8 [K08266]
* DDIT4 (118096534): DNA-damage-inducible transcript 4 [K08270]
* GABARAPL2 (118086242): gamma-aminobutyric acid receptor-associated protein-like 2 [K08341]
* GABARAP (118095335): gamma-aminobutyric acid receptor-associated protein [K08341]
* GABARAPL1 (118097888): gamma-aminobutyric acid receptor-associated protein-like 1 [K08341]
* LONP1 (118085908): lon protease homolog, mitochondrial [K08675; EC 3.4.21.53]
* EIF2AK3 (118094363): eukaryotic translation initiation factor 2-alpha kinase 3 isoform X1 [K08860; EC 2.7.11.1]
* ATF3 (118083159): cyclic AMP-dependent transcription factor ATF-3 [K09032]
* ATF5 (118095086): cyclic AMP-dependent transcription factor ATF-5 [K09044]
* HSPA5 (118083872): endoplasmic reticulum chaperone BiP [K09490; EC 5.6.1.10]
* PMAIP1 (118077339): phorbol-12-myristate-13-acetate-induced protein 1 [K10131]
* TELO2 (118092435): telomere length regulation protein [K11137]
* PPP1R15A (118094791): protein phosphatase 1 regulatory subunit 15A [K14019]
* YC27_gt06 (24146094): tRNA Met [K14230]
* AKT1S1 (118094468): proline-rich AKT1 substrate 1 [K16184]
* EIF2AK1 (118093257): eukaryotic translation initiation factor 2-alpha kinase 1 isoform X1 [K16194; EC 2.7.11.1]
* EIF2AK2 (118081810): interferon-induced, double-stranded RNA-activated protein kinase isoform X1 [K16195; EC 2.7.11.1]
* EIF2AK4 (118082985): eIF-2-alpha kinase GCN2 isoform X1 [K16196; EC 2.7.11.1]
* PPP1R15B (118088149): protein phosphatase 1 regulatory subunit 15B [K17558]
* TRIB3 (118089281): tribbles homolog 3 [K19518]
* GRB10 (118095824): growth factor receptor-bound protein 10 [K20064]
* 118089417: DEP domain-containing mTOR-interacting protein [K20402]
* DEPTOR (118089832): DEP domain-containing mTOR-interacting protein [K20402]
* TTI1 (118089243): TELO2-interacting protein 1 [K20403]
* FGF21 (118095173): fibroblast growth factor 21 [K22429]
* CHCHD2 (118097035): coiled-coil-helix-coiled-coil-helix domain-containing protein 2 [K22758]
* CHCHD10 (118076442): coiled-coil-helix-coiled-coil-helix domain-containing protein 10, mitochondrial [K22759]
* OMA1 (118088140): metalloendopeptidase OMA1, mitochondrial isoform X1 [K23010; EC 3.4.24.-]
